Organism: Acinetobacter haemolyticus CIP 64.3 = MTCC 9819. Proteins placed by automatic annotation (unreviewed entries).

Sub-pathway: 2-oxobutanoate from L-threonine
Step 1 of 1: threonine ammonia-lyase (EC 4.3.1.19). Genes: ilvA (F927_01093, U3H1A1)
  L-threonine = 2-oxobutanoate + NH4(+) [RHEA:22108]

Sub-pathway: L-isoleucine from 2-oxobutanoate
Step 1 of 4: acetolactate synthase (EC 2.2.1.6). Genes: F927_00143 (N9GRF4), F927_00144 (U3H222)
  2 pyruvate + H(+) = (2S)-2-acetolactate + CO2 [RHEA:25249]
Step 2 of 4: ketol-acid reductoisomerase (NADP(+)) (EC 1.1.1.86); ketol-acid reductoisomerase [NAD(P)(+)] (EC 1.1.1.383). Genes: ilvC (F927_00142, N9GYE2)
  (2R)-2,3-dihydroxy-3-methylbutanoate + NADP(+) = (2S)-2-acetolactate + NADPH + H(+) [RHEA:22068]
  (2R,3R)-2,3-dihydroxy-3-methylpentanoate + NADP(+) = (S)-2-ethyl-2-hydroxy-3-oxobutanoate + NADPH + H(+) [RHEA:13493]
Step 3 of 4: dihydroxy-acid dehydratase (EC 4.2.1.9). Genes: ilvD (F927_00967, N9FCD1)
  (2R)-2,3-dihydroxy-3-methylbutanoate = 3-methyl-2-oxobutanoate + H2O [RHEA:24809]
  (2R,3R)-2,3-dihydroxy-3-methylpentanoate = (S)-3-methyl-2-oxopentanoate + H2O [RHEA:27694]
Step 4 of 4: branched-chain-amino-acid transaminase (EC 2.6.1.42). Genes: ilvE (F927_02608, N9F262)
  L-leucine + 2-oxoglutarate = 4-methyl-2-oxopentanoate + L-glutamate [RHEA:18321]
  L-valine + 2-oxoglutarate = 3-methyl-2-oxobutanoate + L-glutamate [RHEA:24813]
  L-isoleucine + 2-oxoglutarate = (S)-3-methyl-2-oxopentanoate + L-glutamate [RHEA:24801]

Pathway: L-isoleucine biosynthesis (amino-acid biosynthesis) in Acinetobacter haemolyticus CIP 64.3 = MTCC 9819.
